Synthesis of PG

Organism: Bos taurus
Source: Reactome R-BTA-1483148; GO: phosphatidylglycerol biosynthetic process (GO:0006655)

Inferred computationally, by protein orthology, from the curated human pathway; names of forms and residue numbers follow that pathway's proteins.

Part of: Glycerophospholipid biosynthesis

References, PMID: 9407135, 7968268, 3718705

Steps:

Step 1: PA is converted to CDP-DAG by CDS2
PA [mitochondrial inner membrane] + CTP [mitochondrial matrix] => CDP-DAG [mitochondrial inner membrane] + PPi [mitochondrial matrix]
Catalyst: CDS2 [mitochondrial inner membrane], phosphatidate cytidylyltransferase activity (EC 2.7.7.41)
Where:
  PA = phosphatidate(2-)
  CDP-DAG = CDP-diacylglycerol(2-)
References, PMID: 9407135, 8380172, 3718705
Leads on, in another pathway, to: PG and CDP-DAG are converted to CL by CRLS1 (in Synthesis of CL)

Genes (1): CDS2